187982.4 (emmamglass/ProbioticsAndWomensHealth): Biosynthesis of unsaturated fatty acids
Organism: Amycolatopsis palatopharyngis
5 reactions and 37 genes.
The model file names no subsystems; reactions are grouped by the subsystem or pathway that their identifiers have in BiGG, VMH, KEGG or MetaCyc, so a group may be only a fragment of its pathway.
The model names genes by KEGG entries, such as rhw:BFN03_14050. These are probably homologs, not this organism's own genes.

reaction | equation | compartment | EC | gene rule | PMID
rxn07573_c: rxn07573 | 3-Oxostearoyl-CoA + NADPH + H+ ⇌ 3-Hydroxystearoyl-CoA + NADP | cytosol | 1.1.1.- | rhw:BFN03_14050 or ndk:I601_0570 or bsym:CIT39_22675 or buf:D8682_07920 or amq:AMETH_1855 or sauo:BV401_27220 or aba:Acid345_0265 or pbf:CFX0092_A1381 or scu:SCE1572_31220 or rha:RHA1_ro03213 or salb:XNR_0913 or sma:SAVERM_2370 or tap:GZ22_16885 or sma:SAVERM_7259 or amyy:YIM_38765 or byi:BYI23_C002750 or dwd:DSCW_59070 or aru:ASPU41_03405 or rer:RER_51740 or hqi:H9L05_06265 or aab:A4R43_28230 or gor:KTR9_1440 or amd:AMED_4941 or bif:N288_08550 or ksk:KSE_46920 or smar:SM39_4956 or rha:RHA1_ro05791 or aori:SD37_13560 or aoi:AORI_6611 or svi:Svir_16790 or amyc:CU254_02375 or amyc:CU254_38685 or dwd:DSCW_59060 | -
rxn07725_c: rxn07725 | (6Z,9Z,12Z,15Z,18Z,21Z)-3-Hydroxytetracosahexa-6,9,12,15,18,21- enoyl-CoA ⇌ H2O + (2E,6Z,9Z,12Z,15Z,18Z,21Z)-Tetracosahepta-2,6,9,12,15,18,21-enoyl- CoA | cytosol | 4.2.1.- | aab:A4R43_22850 or lee:DVA44_06730 | -
rxn07724_c: rxn07724 | (2E,6Z,9Z,12Z,15Z,18Z,21Z)-Tetracosahepta-2,6,9,12,15,18,21-enoyl- CoA + FADH2 → (6Z,9Z,12Z,15Z,18Z,21Z)-Tetracosahexaenoyl-CoA + FAD | cytosol | 1.3.3.6 | aori:SD37_06160 or cdo:CDOO_09020 | -
rxn07741_c: rxn07741 | (6Z,9Z,12Z,15Z,18Z)-3-Hydroxytetracosapenta-6,9,12,15,18-enoyl-CoA ⇌ H2O + (2E,6Z,9Z,12Z,15Z,18Z)-Tetracosahexa-2,6,9,12,15,18-enoyl-CoA | cytosol | 4.2.1.- | aab:A4R43_22850 or lee:DVA44_06730 | -
rxn07740_c: rxn07740 | (2E,6Z,9Z,12Z,15Z,18Z)-Tetracosahexa-2,6,9,12,15,18-enoyl-CoA + FADH2 → (6Z,9Z,12Z,15Z,18Z)-Tetracosapentaenoyl-CoA + FAD | cytosol | 1.3.3.6 | aori:SD37_06160 or cdo:CDOO_09020 | -